Tetrahydrofolate interconversion in Methylococcus geothermalis

Class: One-carbon metabolism. Proteins placed by automatic annotation (unreviewed entries).

Member: glycine hydroxymethyltransferase (EC 2.1.2.1). Genes: glyA (GNH96_07375, A0A858Q7M4)
  (6R)-5,10-methylene-5,6,7,8-tetrahydrofolate + glycine + H2O = (6S)-5,6,7,8-tetrahydrofolate + L-serine [RHEA:15481]
Member: methylenetetrahydrofolate reductase (NADH) (EC 1.5.1.54); methylenetetrahydrofolate reductase [NAD(P)H] (EC 1.5.1.20). Genes: metF (GNH96_01110, A0A858Q4H0)
  (6S)-5-methyl-5,6,7,8-tetrahydrofolate + NAD(+) = (6R)-5,10-methylene-5,6,7,8-tetrahydrofolate + NADH + H(+) [RHEA:19821]
Member: formate--tetrahydrofolate ligase (EC 6.3.4.3). Genes: fhs (GNH96_09020, A0A858Q8A1)
  (6S)-5,6,7,8-tetrahydrofolate + formate + ATP = (6R)-10-formyltetrahydrofolate + ADP + phosphate [RHEA:20221]
